Organism: Arabidopsis thaliana
Source: MapMan bin assignment (Mercator4 X4, Ensembl Plants 39)

Genes assigned to this bin (1):
- AT1G25460 (NAD(P)-binding Rossmann-fold superfamily protein)

MapMan bin: Cell wall > sporopollenin > synthesis > tetraketide alpha-pyrone reductase
Identifier: 21.8.1.4
Parent bin: Cell wall > sporopollenin > synthesis
